One subsystem of EMBL GEMs Hymenobacter terrenus MIMtkLc17, a genome-scale metabolic model of Hymenobacter terrenus MIMtkLc17: 8 reactions and 6 genes.
The model file names no subsystems; reactions are grouped by the subsystem or pathway that their identifiers have in BiGG, VMH, KEGG or MetaCyc, so a group may be only a fragment of its pathway.

- Acetate + ATP <-> Acetyl phosphate + ADP in the cytosol. Acetate kinase (EC 2.7.2.15), encoded by WP_046245126.1.
- Acetyl-CoA + Phosphate <-> Acetyl phosphate + CoA in the cytosol. Phosphotransacetylase (EC 2.3.1.8), encoded by WP_046245127.1.
- Acetate + ATP + CoA -> Acetyl-CoA + AMP + Diphosphate in the cytosol. Acetyl-CoA synthetase (EC 6.2.1.1), encoded by WP_046242489.1.
- Ethanol + NAD+ <-> Acetaldehyde + H+ + NADH in the cytosol. Alcohol dehydrogenase (ethanol) (EC 1.1.1.71), encoded by WP_046245599.1.
- Acetol + H+ + NADPH -> (S)-Propane-1,2-diol + NADP+ in the cytosol. Aldose reductase (acetol), no gene assigned.
- FAD + L-Malate -> FADH2 + Oxaloacetate in the cytosol. (S)-Malate:(acceptor) oxidoreductase (EC 1.1.5.4), encoded by WP_046245740.1.
- L-Lactate <-> D-Lactate in the cytosol. Lactate racemase (EC 5.1.2.1), no gene assigned.
- Reduced glutathione + D-Lactaldehyde + NAD+ <-> H+ + (R)-S-Lactoylglutathione + NADH in the cytosol. D-Lactaldehyde NAD+ oxidoreductase (glutathione-formylating), encoded by WP_046245544.1.

Genes: WP_046245126.1, WP_046242489.1, WP_046245599.1, WP_046245740.1, WP_046245544.1, WP_046245127.1

Subsystem: Pyruvate metabolism